Organism: Ehrlichia muris AS145. Proteins placed by automatic annotation (unreviewed entries).

Sub-pathway: IMP from 5-formamido-1-(5-phospho-D-ribosyl)imidazole-4-carboxamide
Step 1 of 1: IMP cyclohydrolase (EC 3.5.4.10); phosphoribosylaminoimidazolecarboxamide formyltransferase (EC 2.1.2.3). Genes: purH (EMUR_04390, V9R6Y2)
  IMP + H2O = 5-formamido-1-(5-phospho-D-ribosyl)imidazole-4-carboxamide [RHEA:18445]
  (6R)-10-formyltetrahydrofolate + 5-amino-1-(5-phospho-beta-D-ribosyl)imidazole-4-carboxamide = 5-formamido-1-(5-phospho-D-ribosyl)imidazole-4-carboxamide + (6S)-5,6,7,8-tetrahydrofolate [RHEA:22192]

Sub-pathway: N(1)-(5-phospho-D-ribosyl)glycinamide from 5-phospho-alpha-D-ribose 1-diphosphate
Step 1 of 2: amidophosphoribosyltransferase (EC 2.4.2.14). Genes: purF (EMUR_00380, V9R7V8)
  5-phospho-beta-D-ribosylamine + L-glutamate + diphosphate = 5-phospho-alpha-D-ribose 1-diphosphate + L-glutamine + H2O [RHEA:14905]
Step 2 of 2: phosphoribosylamine--glycine ligase (EC 6.3.4.13). Genes: purD (EMUR_04130, V9R9R6)
  5-phospho-beta-D-ribosylamine + glycine + ATP = N(1)-(5-phospho-beta-D-ribosyl)glycinamide + ADP + phosphate + H(+) [RHEA:17453]

Sub-pathway: N(2)-formyl-N(1)-(5-phospho-D-ribosyl)glycinamide from N(1)-(5-phospho-D-ribosyl)glycinamide (10-formyl THF route)
Step 1 of 1: phosphoribosylglycinamide formyltransferase 1 (EC 2.1.2.2). Genes: purN (EMUR_03365, V9R960)
  N(1)-(5-phospho-beta-D-ribosyl)glycinamide + (6R)-10-formyltetrahydrofolate = N(2)-formyl-N(1)-(5-phospho-beta-D-ribosyl)glycinamide + (6S)-5,6,7,8-tetrahydrofolate + H(+) [RHEA:15053]

Sub-pathway: 5-amino-1-(5-phospho-D-ribosyl)imidazole from N(2)-formyl-N(1)-(5-phospho-D-ribosyl)glycinamide
Step 1 of 2: phosphoribosylformylglycinamidine synthase (EC 6.3.5.3). Genes: purL (EMUR_03445, V9R969)
  N(2)-formyl-N(1)-(5-phospho-beta-D-ribosyl)glycinamide + L-glutamine + ATP + H2O = 2-formamido-N(1)-(5-O-phospho-beta-D-ribosyl)acetamidine + L-glutamate + ADP + phosphate + H(+) [RHEA:17129]
Step 2 of 2: phosphoribosylformylglycinamidine cyclo-ligase (EC 6.3.3.1). Genes: purM (EMUR_03480, V9R815)
  2-formamido-N(1)-(5-O-phospho-beta-D-ribosyl)acetamidine + ATP = 5-amino-1-(5-phospho-beta-D-ribosyl)imidazole + ADP + phosphate + H(+) [RHEA:23032]

Sub-pathway: 5-amino-1-(5-phospho-D-ribosyl)imidazole-4-carboxylate from 5-amino-1-(5-phospho-D-ribosyl)imidazole (N5-CAIR route)
Step 1 of 2: 5-(carboxyamino)imidazole ribonucleotide synthase (EC 6.3.4.18). Genes: purK (EMUR_04220, V9R9I3)
  5-amino-1-(5-phospho-beta-D-ribosyl)imidazole + hydrogencarbonate + ATP = 5-carboxyamino-1-(5-phospho-D-ribosyl)imidazole + ADP + phosphate + 2 H(+) [RHEA:19317]
Step 2 of 2: 5-(carboxyamino)imidazole ribonucleotide mutase (EC 5.4.99.18). Genes: purE (EMUR_00470, V9R5E7)
  5-carboxyamino-1-(5-phospho-D-ribosyl)imidazole + H(+) = 5-amino-1-(5-phospho-D-ribosyl)imidazole-4-carboxylate [RHEA:13193]

Sub-pathway: 5-amino-1-(5-phospho-D-ribosyl)imidazole-4-carboxamide from 5-amino-1-(5-phospho-D-ribosyl)imidazole-4-carboxylate
Step 1 of 2: phosphoribosylaminoimidazolesuccinocarboxamide synthase (EC 6.3.2.6). Genes: purC (EMUR_03740, V9R9A7)
  5-amino-1-(5-phospho-D-ribosyl)imidazole-4-carboxylate + L-aspartate + ATP = (2S)-2-[5-amino-1-(5-phospho-beta-D-ribosyl)imidazole-4-carboxamido]succinate + ADP + phosphate + 2 H(+) [RHEA:22628]
Step 2 of 2: adenylosuccinate lyase (EC 4.3.2.2). Genes: EMUR_01215 (V9R5P5)
  N(6)-(1,2-dicarboxyethyl)-AMP = fumarate + AMP [RHEA:16853]
  (2S)-2-[5-amino-1-(5-phospho-beta-D-ribosyl)imidazole-4-carboxamido]succinate = 5-amino-1-(5-phospho-beta-D-ribosyl)imidazole-4-carboxamide + fumarate [RHEA:23920]

Pathway: IMP biosynthesis via de novo pathway (purine metabolism) in Ehrlichia muris AS145.
